Organism: Lotus japonicus
Source: MapMan bin assignment (MapMan store resource 543)

Genes assigned to this bin (1):
- lotjagi2g1v0303400

MapMan bin: Cell wall organisation > sporopollenin > biosynthesis > transcriptional regulator (MS1)
Identifier: 21.8.1.1
Parent bin: Cell wall organisation > sporopollenin > biosynthesis
